Proteasomal Pup-dependent pathway in Enemella evansiae

Class: Protein degradation. Proteins placed by automatic annotation (unreviewed entries).

Other members. Genes: pafA (CGZ94_18175, A0A255G0Y6), pup (CGZ94_16935, A0A255G423), prcA (CGZ94_16925, A0A255G476), prcB (CGZ94_16930, A0A255G8E2)
